Exchange/demand reaction in Bifidobacterium adolescentis ERR2230053
Subsystem of AGORA2 Bifidobacterium adolescentis ERR2230053, a genome-scale metabolic model of Bifidobacterium adolescentis ERR2230053, version 2.01. It holds 173 reactions and 181 genes.

- ATP + H2O => ADP + H+ + phosphate in the cytosol. Demand for ATP, Cytosolic, no gene assigned.
- => DNA replication in the cytosol. DNA replication, encoded by ERR2230053.contigs.RAST.CDS.691 and unknown gene and ERR2230053.contigs.RAST.CDS.690 and (ERR2230053.contigs.RAST.CDS.1080 or ERR2230053.contigs.RAST.CDS.197 or ERR2230053.contigs.RAST.CDS.2582 or ERR2230053.contigs.RAST.CDS.795) and (ERR2230053.contigs.RAST.CDS.2954 or ERR2230053.contigs.RAST.CDS.36) and unknown gene and (ERR2230053.contigs.RAST.CDS.594 or ERR2230053.contigs.RAST.CDS.871 or ERR2230053.contigs.RAST.CDS.1048 or ERR2230053.contigs.RAST.CDS.2138) and (ERR2230053.contigs.RAST.CDS.1993 or ERR2230053.contigs.RAST.CDS.2992 or ERR2230053.contigs.RAST.CDS.1718 or ERR2230053.contigs.RAST.CDS.488) and ERR2230053.contigs.RAST.CDS.2319 and unknown gene and (ERR2230053.contigs.RAST.CDS.844 or ERR2230053.contigs.RAST.CDS.1444) and (ERR2230053.contigs.RAST.CDS.3482 or ERR2230053.contigs.RAST.CDS.1480) and (ERR2230053.contigs.RAST.CDS.1514 or ERR2230053.contigs.RAST.CDS.2898) and (ERR2230053.contigs.RAST.CDS.615 or ERR2230053.contigs.RAST.CDS.3322 or ERR2230053.contigs.RAST.CDS.479) and (ERR2230053.contigs.RAST.CDS.2712 or ERR2230053.contigs.RAST.CDS.308 or ERR2230053.contigs.RAST.CDS.563) and (ERR2230053.contigs.RAST.CDS.3481 or ERR2230053.contigs.RAST.CDS.1482) and ERR2230053.contigs.RAST.CDS.3295 and (ERR2230053.contigs.RAST.CDS.1485 or ERR2230053.contigs.RAST.CDS.3478) and (ERR2230053.contigs.RAST.CDS.499 or ERR2230053.contigs.RAST.CDS.2716) and (ERR2230053.contigs.RAST.CDS.3477 or ERR2230053.contigs.RAST.CDS.1005) and (ERR2230053.contigs.RAST.CDS.1275 or ERR2230053.contigs.RAST.CDS.527 or ERR2230053.contigs.RAST.CDS.2408) and unknown gene and (ERR2230053.contigs.RAST.CDS.1279 or ERR2230053.contigs.RAST.CDS.3297).
- => Protein biosynthesis in the cytosol. Protein biosynthesis, encoded by (ERR2230053.contigs.RAST.CDS.2148 or ERR2230053.contigs.RAST.CDS.1432) and unknown gene and (ERR2230053.contigs.RAST.CDS.863 or ERR2230053.contigs.RAST.CDS.3281) and (ERR2230053.contigs.RAST.CDS.3114 or ERR2230053.contigs.RAST.CDS.2040) and (ERR2230053.contigs.RAST.CDS.489 or ERR2230053.contigs.RAST.CDS.1994) and (ERR2230053.contigs.RAST.CDS.1551 or ERR2230053.contigs.RAST.CDS.3253) and (ERR2230053.contigs.RAST.CDS.378 or ERR2230053.contigs.RAST.CDS.3209) and unknown gene and ERR2230053.contigs.RAST.CDS.3130 and ERR2230053.contigs.RAST.CDS.3155 and (ERR2230053.contigs.RAST.CDS.2384 or ERR2230053.contigs.RAST.CDS.666) and ERR2230053.contigs.RAST.CDS.3129 and ERR2230053.contigs.RAST.CDS.2896 and (ERR2230053.contigs.RAST.CDS.1064 or ERR2230053.contigs.RAST.CDS.3127) and ERR2230053.contigs.RAST.CDS.2250 and ERR2230053.contigs.RAST.CDS.2910 and (ERR2230053.contigs.RAST.CDS.3076 or ERR2230053.contigs.RAST.CDS.22 or ERR2230053.contigs.RAST.CDS.264) and (ERR2230053.contigs.RAST.CDS.3128 or ERR2230053.contigs.RAST.CDS.1063) and (ERR2230053.contigs.RAST.CDS.3210 or ERR2230053.contigs.RAST.CDS.377) and ERR2230053.contigs.RAST.CDS.3116 and (ERR2230053.contigs.RAST.CDS.1139 or ERR2230053.contigs.RAST.CDS.2862) and unknown gene and ERR2230053.contigs.RAST.CDS.3107 and ERR2230053.contigs.RAST.CDS.3012 and (ERR2230053.contigs.RAST.CDS.1066 or ERR2230053.contigs.RAST.CDS.3125) and (ERR2230053.contigs.RAST.CDS.1068 or ERR2230053.contigs.RAST.CDS.3123) and (ERR2230053.contigs.RAST.CDS.548 or ERR2230053.contigs.RAST.CDS.3229) and ERR2230053.contigs.RAST.CDS.3218 and (ERR2230053.contigs.RAST.CDS.2371 or ERR2230053.contigs.RAST.CDS.322 or ERR2230053.contigs.RAST.CDS.457 or ERR2230053.contigs.RAST.CDS.321) and (ERR2230053.contigs.RAST.CDS.1961 or ERR2230053.contigs.RAST.CDS.60 or ERR2230053.contigs.RAST.CDS.754) and unknown gene and ERR2230053.contigs.RAST.CDS.3121 and ERR2230053.contigs.RAST.CDS.3119 and (ERR2230053.contigs.RAST.CDS.818 or ERR2230053.contigs.RAST.CDS.3247) and (ERR2230053.contigs.RAST.CDS.1971 or ERR2230053.contigs.RAST.CDS.854) and (ERR2230053.contigs.RAST.CDS.3126 or ERR2230053.contigs.RAST.CDS.1065) and ERR2230053.contigs.RAST.CDS.3139 and ERR2230053.contigs.RAST.CDS.1936 and (ERR2230053.contigs.RAST.CDS.3104 or ERR2230053.contigs.RAST.CDS.619) and ERR2230053.contigs.RAST.CDS.3106 and (ERR2230053.contigs.RAST.CDS.3112 or ERR2230053.contigs.RAST.CDS.2038) and ERR2230053.contigs.RAST.CDS.2911 and ERR2230053.contigs.RAST.CDS.3166 and (ERR2230053.contigs.RAST.CDS.1972 or ERR2230053.contigs.RAST.CDS.853) and (ERR2230053.contigs.RAST.CDS.1486 or ERR2230053.contigs.RAST.CDS.3165) and ERR2230053.contigs.RAST.CDS.3108 and (ERR2230053.contigs.RAST.CDS.1992 or ERR2230053.contigs.RAST.CDS.487) and (ERR2230053.contigs.RAST.CDS.3191 or ERR2230053.contigs.RAST.CDS.1379) and ERR2230053.contigs.RAST.CDS.3202 and ERR2230053.contigs.RAST.CDS.3120 and ERR2230053.contigs.RAST.CDS.2647 and ERR2230053.contigs.RAST.CDS.2863 and (ERR2230053.contigs.RAST.CDS.2039 or ERR2230053.contigs.RAST.CDS.3113) and unknown gene and (ERR2230053.contigs.RAST.CDS.822 or ERR2230053.contigs.RAST.CDS.3244 or ERR2230053.contigs.RAST.CDS.934) and ERR2230053.contigs.RAST.CDS.2231 and (ERR2230053.contigs.RAST.CDS.829 or ERR2230053.contigs.RAST.CDS.1970) and ERR2230053.contigs.RAST.CDS.3454 and (ERR2230053.contigs.RAST.CDS.1991 or ERR2230053.contigs.RAST.CDS.486) and ERR2230053.contigs.RAST.CDS.2143 and (ERR2230053.contigs.RAST.CDS.3483 or ERR2230053.contigs.RAST.CDS.1479) and (ERR2230053.contigs.RAST.CDS.1067 or ERR2230053.contigs.RAST.CDS.3124) and ERR2230053.contigs.RAST.CDS.3115 and (ERR2230053.contigs.RAST.CDS.1530 or ERR2230053.contigs.RAST.CDS.3140) and ERR2230053.contigs.RAST.CDS.3118 and ERR2230053.contigs.RAST.CDS.2646 and (ERR2230053.contigs.RAST.CDS.614 or ERR2230053.contigs.RAST.CDS.1741) and (ERR2230053.contigs.RAST.CDS.2322 or ERR2230053.contigs.RAST.CDS.1003 or ERR2230053.contigs.RAST.CDS.651) and (ERR2230053.contigs.RAST.CDS.1069 or ERR2230053.contigs.RAST.CDS.3122) and (ERR2230053.contigs.RAST.CDS.3131 or ERR2230053.contigs.RAST.CDS.2784) and (ERR2230053.contigs.RAST.CDS.1013 or ERR2230053.contigs.RAST.CDS.3083) and ERR2230053.contigs.RAST.CDS.3117 and unknown gene and (ERR2230053.contigs.RAST.CDS.2385 or ERR2230053.contigs.RAST.CDS.665) and (ERR2230053.contigs.RAST.CDS.731 or ERR2230053.contigs.RAST.CDS.2506) and (ERR2230053.contigs.RAST.CDS.2196 or ERR2230053.contigs.RAST.CDS.1043) and (ERR2230053.contigs.RAST.CDS.3132 or ERR2230053.contigs.RAST.CDS.2785).
- => RNA transcription in the cytosol. RNA transcription, encoded by (ERR2230053.contigs.RAST.CDS.3250 or ERR2230053.contigs.RAST.CDS.1548) and ERR2230053.contigs.RAST.CDS.1447 and (ERR2230053.contigs.RAST.CDS.618 or ERR2230053.contigs.RAST.CDS.3105) and (ERR2230053.contigs.RAST.CDS.549 or ERR2230053.contigs.RAST.CDS.3230) and (ERR2230053.contigs.RAST.CDS.1851 or ERR2230053.contigs.RAST.CDS.244) and unknown gene and (ERR2230053.contigs.RAST.CDS.2711 or ERR2230053.contigs.RAST.CDS.309) and (ERR2230053.contigs.RAST.CDS.1852 or ERR2230053.contigs.RAST.CDS.1450) and unknown genes and (ERR2230053.contigs.RAST.CDS.1478 or ERR2230053.contigs.RAST.CDS.3484) and (ERR2230053.contigs.RAST.CDS.954 or ERR2230053.contigs.RAST.CDS.3099) and (ERR2230053.contigs.RAST.CDS.3496 or ERR2230053.contigs.RAST.CDS.214).
Boundary reactions, cytosol, leaves the system: 2-(Hydroxymethyl)phenol; 4-Hydroxy-benzyl alcohol; 5-deoxyribose; 5-Methylthio-D-ribose; glycolaldehyde; Menaquinol 7; Menaquinol 8.
Boundary reactions, cytosol, both ways: 4,5-dihydroxy-2,3-pentanedione; Produced biomass; Peptidoglycan polymer (n-1 subunits).
Boundary reactions, extracellular space, both ways: (S)-propane-1,2-diol; meso-2,6-Diaminoheptanedioate; 4-Aminobutanoate; 4-Aminobenzoate; 5-Methyltetrahydrofolate; chenodeoxycholate; lithocholate; taurolithocholate; glycolithocholate; Glycodeoxycholic Acid; Acetate; Acetaldehyde; N-acetyl-D-glucosamine; Adenine; L-alanine; L-alanyl-L-aspartate; L-alanyl-L-glutamine; L-alanyl-L-glutamate; L-alanylglycine; L-alanyl-L-histidine; L-alanyl-L-leucine; L-alanyl-L-threonine; Amylopectin, 900 repeat units; amylose (n=300 repeat units, alpha-1,4-glc); L-arabinose; Larch arabinogalactan; Arabinoxylan; Arabinotriose; Arbutin; L-arginine; L-aspartate; Biotin; calcium(2+); Cadmium; cellobiose; L-cysteinylglycine; Cholate; Chloride; Carbon dioxide; Co2+; Cu2+; L-cysteine; deoxycholic acid; Dextrin; glycochenodeoxycholate; Dimethylamine; 2-deoxy-D-ribose; Ethanol; Fe2+; Fe3+; Folate; Formate; D-Fructose; L-fucose; Fumarate; D-Galactose; galactitol; D-Glucosamine; glycocholate; D-glucose; D-glucuronate; L-glutamine; L-glutamate; Glycine; Glycyl-L-asparagine; Glycyl-L-aspartate; Glycerol; Gly-Cys; Glycyl-L-glutamine; Glycyl-L-glutamate; Glycylleucine; Glycyl-L-methionine; Glycylphenylalanine; Glycylproline; Glycyl-L-tyrosine; Guanine; proton; Water; Hg2+; L-histidine; L-isoleucine; Chicory inulin; Isomaltose, Brachiose; potassium; Kestose (2 fru, 1 glc inulin-type fructo-oligosaccharide); Kestopentaose (4 fru, 1 glc inulin-type fructo-oligosaccharide); Kestotetraose (3 fru, 1 glc inulin-type fructo-oligosaccharide); L-lactate; Lactose; L-leucine; L-lysine; Maltose; Maltohexaose; maltotriose; D-Mannose; mannotriose (beta-1,4); Melibiose; D-Methionine; L-methionine; L-methionyl-L-alanine; L-methionine-R-sulfoxide; L-Methionine Sulfoxide; magnesium; methylammonium; Mn2+; D-Mannitol; Menaquinone 7; Menaquinone 8; Sodium; Nicotinate; Ammonium; Nitrate; O2; octadecanoate (n-C18:0); Orotate; Lead; L-phenylalanine; Protoheme; hydrogenphosphate; (R)-Pantothenate; Diphosphate; L-proline; pullulan (n=1200 repeat units, alpha-1,4 and alph-1,6 bounds); Pyridoxamine; Pyridoxal; Pyridoxine; Raffinose; D-ribose; Riboflavin; L-Rhamnose; Salicin; D-glucitol; L-serine; sulfate; Spermidine; Resistant starch; starch, structure 1 (1,6-{7[1,4-Glc], 4[1,4-Glc]}); starch, structure 2 (1,6-{2[1,4-Glc], [1,4-Glc]}); Stachyose; Succinate; Sucrose; Taurine; taurocholate; taurochenodeoxycholate; Taurodeoxycholic acid; 5,6,7,8-Tetrahydrofolate; Thiamin; L-threonine; Trehalose; L-tryptophan.
Boundary reactions, extracellular space, both ways: thiosulfate(2-); L-tyrosine; Urea; L-valine; Xanthine; aldehydo-D-xylose; Oat spelt xylan; Xylooligosaccharide, xylotetraose; Zinc.

Genes: ERR2230053.contigs.RAST.CDS.691, ERR2230053.contigs.RAST.CDS.690, ERR2230053.contigs.RAST.CDS.1080, ERR2230053.contigs.RAST.CDS.197, ERR2230053.contigs.RAST.CDS.2582, ERR2230053.contigs.RAST.CDS.795, ERR2230053.contigs.RAST.CDS.2954, ERR2230053.contigs.RAST.CDS.36, ERR2230053.contigs.RAST.CDS.594, ERR2230053.contigs.RAST.CDS.871, ERR2230053.contigs.RAST.CDS.1048, ERR2230053.contigs.RAST.CDS.2138, ERR2230053.contigs.RAST.CDS.1993, ERR2230053.contigs.RAST.CDS.2992, ERR2230053.contigs.RAST.CDS.1718, ERR2230053.contigs.RAST.CDS.488, ERR2230053.contigs.RAST.CDS.2319, ERR2230053.contigs.RAST.CDS.844, ERR2230053.contigs.RAST.CDS.1444, ERR2230053.contigs.RAST.CDS.3482, ERR2230053.contigs.RAST.CDS.1480, ERR2230053.contigs.RAST.CDS.1514, ERR2230053.contigs.RAST.CDS.2898, ERR2230053.contigs.RAST.CDS.615, ERR2230053.contigs.RAST.CDS.3322, ERR2230053.contigs.RAST.CDS.479, ERR2230053.contigs.RAST.CDS.2712, ERR2230053.contigs.RAST.CDS.308, ERR2230053.contigs.RAST.CDS.563, ERR2230053.contigs.RAST.CDS.3481, ERR2230053.contigs.RAST.CDS.1482, ERR2230053.contigs.RAST.CDS.3295, ERR2230053.contigs.RAST.CDS.1485, ERR2230053.contigs.RAST.CDS.3478, ERR2230053.contigs.RAST.CDS.499, ERR2230053.contigs.RAST.CDS.2716, ERR2230053.contigs.RAST.CDS.3477, ERR2230053.contigs.RAST.CDS.1005, ERR2230053.contigs.RAST.CDS.1275, ERR2230053.contigs.RAST.CDS.527, ERR2230053.contigs.RAST.CDS.2408, ERR2230053.contigs.RAST.CDS.1279, ERR2230053.contigs.RAST.CDS.3297, ERR2230053.contigs.RAST.CDS.2148, ERR2230053.contigs.RAST.CDS.1432, ERR2230053.contigs.RAST.CDS.863, ERR2230053.contigs.RAST.CDS.3281, ERR2230053.contigs.RAST.CDS.3114, ERR2230053.contigs.RAST.CDS.2040, ERR2230053.contigs.RAST.CDS.489, ERR2230053.contigs.RAST.CDS.1994, ERR2230053.contigs.RAST.CDS.1551, ERR2230053.contigs.RAST.CDS.3253, ERR2230053.contigs.RAST.CDS.378, ERR2230053.contigs.RAST.CDS.3209, ERR2230053.contigs.RAST.CDS.3130, ERR2230053.contigs.RAST.CDS.3155, ERR2230053.contigs.RAST.CDS.2384, ERR2230053.contigs.RAST.CDS.666, ERR2230053.contigs.RAST.CDS.3129, ERR2230053.contigs.RAST.CDS.2896, ERR2230053.contigs.RAST.CDS.1064, ERR2230053.contigs.RAST.CDS.3127, ERR2230053.contigs.RAST.CDS.2250, ERR2230053.contigs.RAST.CDS.2910, ERR2230053.contigs.RAST.CDS.3076, ERR2230053.contigs.RAST.CDS.22, ERR2230053.contigs.RAST.CDS.264, ERR2230053.contigs.RAST.CDS.3128, ERR2230053.contigs.RAST.CDS.1063, ERR2230053.contigs.RAST.CDS.3210, ERR2230053.contigs.RAST.CDS.377, ERR2230053.contigs.RAST.CDS.3116, ERR2230053.contigs.RAST.CDS.1139, ERR2230053.contigs.RAST.CDS.2862, ERR2230053.contigs.RAST.CDS.3107, ERR2230053.contigs.RAST.CDS.3012, ERR2230053.contigs.RAST.CDS.1066, ERR2230053.contigs.RAST.CDS.3125, ERR2230053.contigs.RAST.CDS.1068, ERR2230053.contigs.RAST.CDS.3123, ERR2230053.contigs.RAST.CDS.548, ERR2230053.contigs.RAST.CDS.3229, ERR2230053.contigs.RAST.CDS.3218, ERR2230053.contigs.RAST.CDS.2371, ERR2230053.contigs.RAST.CDS.322, ERR2230053.contigs.RAST.CDS.457, ERR2230053.contigs.RAST.CDS.321, ERR2230053.contigs.RAST.CDS.1961, ERR2230053.contigs.RAST.CDS.60, ERR2230053.contigs.RAST.CDS.754, ERR2230053.contigs.RAST.CDS.3121, ERR2230053.contigs.RAST.CDS.3119, ERR2230053.contigs.RAST.CDS.818, ERR2230053.contigs.RAST.CDS.3247, ERR2230053.contigs.RAST.CDS.1971, ERR2230053.contigs.RAST.CDS.854, ERR2230053.contigs.RAST.CDS.3126, ERR2230053.contigs.RAST.CDS.1065, ERR2230053.contigs.RAST.CDS.3139, ERR2230053.contigs.RAST.CDS.1936, ERR2230053.contigs.RAST.CDS.3104, ERR2230053.contigs.RAST.CDS.619, ERR2230053.contigs.RAST.CDS.3106, ERR2230053.contigs.RAST.CDS.3112, ERR2230053.contigs.RAST.CDS.2038, ERR2230053.contigs.RAST.CDS.2911, ERR2230053.contigs.RAST.CDS.3166, ERR2230053.contigs.RAST.CDS.1972, ERR2230053.contigs.RAST.CDS.853, ERR2230053.contigs.RAST.CDS.1486, ERR2230053.contigs.RAST.CDS.3165, ERR2230053.contigs.RAST.CDS.3108, ERR2230053.contigs.RAST.CDS.1992, ERR2230053.contigs.RAST.CDS.487, ERR2230053.contigs.RAST.CDS.3191, ERR2230053.contigs.RAST.CDS.1379, ERR2230053.contigs.RAST.CDS.3202, ERR2230053.contigs.RAST.CDS.3120, ERR2230053.contigs.RAST.CDS.2647, ERR2230053.contigs.RAST.CDS.2863, ERR2230053.contigs.RAST.CDS.2039, ERR2230053.contigs.RAST.CDS.3113, ERR2230053.contigs.RAST.CDS.822, ERR2230053.contigs.RAST.CDS.3244, ERR2230053.contigs.RAST.CDS.934, ERR2230053.contigs.RAST.CDS.2231, ERR2230053.contigs.RAST.CDS.829, ERR2230053.contigs.RAST.CDS.1970, ERR2230053.contigs.RAST.CDS.3454, ERR2230053.contigs.RAST.CDS.1991, ERR2230053.contigs.RAST.CDS.486, ERR2230053.contigs.RAST.CDS.2143, ERR2230053.contigs.RAST.CDS.3483, ERR2230053.contigs.RAST.CDS.1479, ERR2230053.contigs.RAST.CDS.1067, ERR2230053.contigs.RAST.CDS.3124, ERR2230053.contigs.RAST.CDS.3115, ERR2230053.contigs.RAST.CDS.1530, ERR2230053.contigs.RAST.CDS.3140, ERR2230053.contigs.RAST.CDS.3118, ERR2230053.contigs.RAST.CDS.2646, ERR2230053.contigs.RAST.CDS.614, ERR2230053.contigs.RAST.CDS.1741, ERR2230053.contigs.RAST.CDS.2322, ERR2230053.contigs.RAST.CDS.1003, ERR2230053.contigs.RAST.CDS.651, ERR2230053.contigs.RAST.CDS.1069, ERR2230053.contigs.RAST.CDS.3122, ERR2230053.contigs.RAST.CDS.3131, ERR2230053.contigs.RAST.CDS.2784, ERR2230053.contigs.RAST.CDS.1013, ERR2230053.contigs.RAST.CDS.3083, ERR2230053.contigs.RAST.CDS.3117, ERR2230053.contigs.RAST.CDS.2385, ERR2230053.contigs.RAST.CDS.665, ERR2230053.contigs.RAST.CDS.731, ERR2230053.contigs.RAST.CDS.2506, ERR2230053.contigs.RAST.CDS.2196, ERR2230053.contigs.RAST.CDS.1043, ERR2230053.contigs.RAST.CDS.3132, ERR2230053.contigs.RAST.CDS.2785, ERR2230053.contigs.RAST.CDS.3250, ERR2230053.contigs.RAST.CDS.1548, ERR2230053.contigs.RAST.CDS.1447, ERR2230053.contigs.RAST.CDS.618, ERR2230053.contigs.RAST.CDS.3105, ERR2230053.contigs.RAST.CDS.549, ERR2230053.contigs.RAST.CDS.3230, ERR2230053.contigs.RAST.CDS.1851, ERR2230053.contigs.RAST.CDS.244, ERR2230053.contigs.RAST.CDS.2711, ERR2230053.contigs.RAST.CDS.309, ERR2230053.contigs.RAST.CDS.1852, ERR2230053.contigs.RAST.CDS.1450, ERR2230053.contigs.RAST.CDS.1478, ERR2230053.contigs.RAST.CDS.3484, ERR2230053.contigs.RAST.CDS.954, ERR2230053.contigs.RAST.CDS.3099, ERR2230053.contigs.RAST.CDS.3496, ERR2230053.contigs.RAST.CDS.214